# RNA processing > RNA modification > RNA 5'-end processing > RNA 5'-end capping

Organism: Oryza sativa Japonica Group
Source: MapMan bin assignment (MapMan store resource 541)

RNA processing > RNA modification > RNA 5'-end processing > RNA 5'-end capping > mRNA capping enzyme (2):
LOC4350086, LOC4351709

RNA processing > RNA modification > RNA 5'-end processing > RNA 5'-end capping > mRNA cap methyltransferase (2):
LOC4344818, LOC4330921

Identifier: 16.2.1.1
Parent bin: RNA processing > RNA modification > RNA 5'-end processing
Child terms with annotated genes: RNA processing > RNA modification > RNA 5'-end processing > RNA 5'-end capping > mRNA capping enzyme (2); RNA processing > RNA modification > RNA 5'-end processing > RNA 5'-end capping > mRNA cap methyltransferase (2)
